Pathway: Fanconi anemia pathway - Parus major (Great Tit)
KEGG pathway pmaj03460
Organism: Parus major (Great Tit) (Eukaryotes > Animals > Birds > Passeriformes)
Projected from a reference pathway through KEGG orthologs, so not all of it need apply to this organism.
Class: Genetic Information Processing > Replication and repair

## Interactions and regulation (reference wiring, genes placed by orthology)
  The complex of ATRIP + ATR phosphorylates FANCM, FANCA, FANCG and FANCI.
  FANCM binds FAAP24 and CENPS/CENPX.
  FAAP24 binds TELO2.
  TELO2 activates ATR.
  ATR phosphorylates BRCA1.
  The complex of USP1 + WDR48 inhibits FANCL.
  The complex of FANCM + FANCG + FANCL + FAAP100 + FANCA + FANCB + UBE2T + CENPS/CENPX + FANCC + FAAP24 + HES1/HES4 + FANCE + FANCF ubiquitinates FANCI and FANCD2.
  FANCD2 activates BRCA2 and FAN1.
  BRCA2 activates RAD51.
  FAN1 activates the complex of MLH1 + PMS2.
  The complex of BLM + RMI1 + RMI2 + TOP3A/TOP3B binds FANCM and RPA1/RPA2/RPA3.
  BRIP1 binds the complex of PALB2 + BRCA2.
  BRIP1 activates the complex of MLH1 + PMS2.
  The complex of PALB2 + BRCA2 activates RAD51C.

## Genes
  ATRIP (107210327): ATR-interacting protein isoform X1 [K10905]
  ATR (107208960): serine/threonine-protein kinase ATR isoform X1 [K06640; EC 2.7.11.1]
  FANCM (107205393): Fanconi anemia group M protein [K10896]
  FAAP24 (107209776): Fanconi anemia core complex-associated protein 24 [K10898]
  CENPS (107213665): centromere protein S [K11511]
  CENPX (107212322): centromere protein X [K15360]
  TELO2 (107210959): telomere length regulation protein TEL2 homolog isoform X1 [K11137]
  HES1 (107208546): transcription factor HES-1 [K06054]
  HES4 (107213594): transcription factor HES-4 isoform X1 [K06054]
  FAAP100 (107212456): Fanconi anemia core complex-associated protein 100 [K10993]
  FANCA (107209984): Fanconi anemia group A protein isoform X1 [K10888]
  FANCB (107212719): Fanconi anemia group B protein [K10889]
  FANCC (107198303): Fanconi anemia group C protein isoform X1 [K10890]
  FANCE (107214791): Fanconi anemia group E protein isoform X3 [K10892]
  FANCF (107205412): Fanconi anemia group F protein [K10893]
  FANCG (107216106): Fanconi anemia group G protein isoform X2 [K10894]
  FANCL (107201224): E3 ubiquitin-protein ligase FANCL [K10606; EC 2.3.2.27]
  WDR48 (107200315): WD repeat-containing protein 48 isoform X1 [K15361]
  USP1 (107208143): ubiquitin carboxyl-terminal hydrolase 1 [K11832; EC 3.4.19.12]
  UBE2T (107214737): ubiquitin-conjugating enzyme E2 T [K13960; EC 2.3.2.23]
  FANCI (107209481): Fanconi anemia group I protein isoform X1 [K10895]
  FANCD2 (107210277): Fanconi anemia group D2 protein [K10891]
  BRCA2 (107202642): breast cancer type 2 susceptibility protein isoform X1 [K08775]
  PALB2 (107211379): partner and localizer of BRCA2 isoform X1 [K10897]
  RAD51C (107212817): DNA repair protein RAD51 homolog 3 isoform X4 [K10870]
  RAD51 (107206491): DNA repair protein RAD51 homolog 1 [K04482]
  BRCA1 (107215173): breast cancer type 1 susceptibility protein isoform X2 [K10605; EC 2.3.2.27]
  BRIP1 (107212860): Fanconi anemia group J protein isoform X1 [K15362; EC 5.6.2.3]
  FAN1 (107209362): fanconi-associated nuclease 1 [K15363; EC 3.1.21.-, 3.1.4.1]
  MLH1 (107200192): DNA mismatch repair protein Mlh1 isoform X1 [K08734]
  PMS2 (107211041): mismatch repair endonuclease PMS2 [K10858]
  REV1 (107206140): DNA repair protein REV1 isoform X3 [K03515; EC 2.7.7.-]
  REV3L (107201536): DNA polymerase zeta catalytic subunit [K02350; EC 2.7.7.7]
  POLH (107201684): DNA polymerase eta [K03509; EC 2.7.7.7]
  POLK (107215887): DNA polymerase kappa isoform X1 [K03511; EC 2.7.7.7]
  POLN (107203258): DNA polymerase nu [K16618; EC 2.7.7.7]
  RMI1 (107216359): recQ-mediated genome instability protein 1 [K10990]
  RMI2 (107210972): recQ-mediated genome instability protein 2 [K15365]
  TOP3A (107211100): DNA topoisomerase 3-alpha [K03165; EC 5.6.2.1]
  TOP3B (107211858): DNA topoisomerase 3-beta-1 [K03165; EC 5.6.2.1]
  BLM (107209550): Bloom syndrome protein isoform X1 [K10901; EC 5.6.2.4]
  RPA1 (107212970): replication protein A 70 kDa DNA-binding subunit [K07466]
  RPA2 (107214284): replication protein A 32 kDa subunit [K10739]
  RPA3 (107200664): replication protein A 14 kDa subunit [K10740]
  EME1 (107212426): crossover junction endonuclease EME1 isoform X1 [K10882; EC 3.1.22.-]
  ERCC4 (107211352): DNA repair endonuclease XPF [K10848; EC 3.1.-.-]
  107199432: structure-specific endonuclease subunit SLX1-like [K15078; EC 3.6.1.-]
  SLX4 (107211141): structure-specific endonuclease subunit SLX4 isoform X1 [K10484]
